(R)-mevalonate biosynthesis in Podarcis muralis

Class: Metabolic intermediate biosynthesis. Proteins placed by automatic annotation (unreviewed entries).

Sub-pathway: (R)-mevalonate from acetyl-CoA
Step 2 of 3: hydroxymethylglutaryl-CoA synthase (EC 2.3.3.10). Genes: HMGCS2 (A0A670II75), HMGCS1 (A0A670JLJ9)
  acetoacetyl-CoA + acetyl-CoA + H2O = (3S)-3-hydroxy-3-methylglutaryl-CoA + CoA + H(+) [RHEA:10188]
Step 3 of 3: hydroxymethylglutaryl-CoA reductase (NADPH) (EC 1.1.1.34). Genes: HMGCR (A0A670JN18)
  (R)-mevalonate + 2 NADP(+) + CoA = (3S)-3-hydroxy-3-methylglutaryl-CoA + 2 NADPH + 2 H(+) [RHEA:15989]
